Organism: Agrilus planipennis. Proteins placed by automatic annotation (unreviewed entries).

Member: dihydropyrimidine dehydrogenase (NADP(+)) (EC 1.3.1.2). Genes: LOC108737067 (A0A7F5RP75)
  5,6-dihydrouracil + NADP(+) = uracil + NADPH + H(+) [RHEA:18093]

Pathway: beta-alanine biosynthesis (amino-acid biosynthesis) in Agrilus planipennis.
